Organism: Homo sapiens
Evidence: text mining, prediction, high-throughput screens or automatic expansion of pathway diagrams; not curated as such by hand

Text-mined or predicted regulation:
1. Transcription factors without a cited paper, each regulates transcription of [this gene product]: CTCF, FOS, FOXA1, FOXP1, SOX2, TP53, VDR [PAZAR, DoRothEA confidence D]; EGR1 [HOCOMOCO, JASPAR, PAZAR, DoRothEA confidence C]; HOXA9, KMT2A, MEIS1 [ReMap, DoRothEA confidence D]

Target: PRSS12
Identifier: P56730
Protein name: Neurotrypsin